Transport, Outer Membrane Porin in Actinospica robiniae DSM 44927
Subsystem of EMBL GEMs Actinospica robiniae DSM 44927, a genome-scale metabolic model of Actinospica robiniae DSM 44927. It holds 35 reactions and 2 genes.
The model file names no subsystems; reactions are grouped by the subsystem or pathway that their identifiers have in BiGG, VMH, KEGG or MetaCyc, so a group may be only a fragment of its pathway.

1. N-acetyl-D-glucosamine 1-phosphate transport via diffusion (extracellular to periplasm) (ACGAM1Ptex)
   N-Acetyl-D-glucosamine 1-phosphate [extracellular space] ⇌ N-Acetyl-D-glucosamine 1-phosphate [periplasm]

2. O-Acetyl-L-serine transport via diffusion (extracellular to periplasm) (ACSERtex)
   O-Acetyl-L-serine [extracellular space] ⇌ O-Acetyl-L-serine [periplasm]

3. Adenine transport via diffusion (extracellular to periplasm) (ADEtex)
   Adenine [extracellular space] ⇌ Adenine [periplasm]

4. Arsenite transport via diffusion (extracellular to periplasm) (ASO3tex)
   Arsenite [extracellular space] ⇌ Arsenite [periplasm]

5. L-aspartate transport via diffusion (extracellular to periplasm) (ASPtex)
   L-Aspartate [extracellular space] ⇌ L-Aspartate [periplasm]

6. Butanesulfonate transport via diffusion (extracellular to periplasm) (BUTSO3tex)
   Butanesulfonate [extracellular space] ⇌ Butanesulfonate [periplasm]

7. Cellobiose transport transport via diffusion extracellular to periplasm (CLBtex)
   Cellobiose [extracellular space] ⇌ Cellobiose [periplasm]
   Genes: WP_034260291.1 or WP_034263628.1

8. Cellobiose transport via permease (CLBtpp)
   Cellobiose [periplasm] → Cellobiose [cytosol]

9. Cobalt (Co+2) transport via diffusion (extracellular to periplasm) (COBALT2tex)
   Co2+ [extracellular space] ⇌ Co2+ [periplasm]

10. Copper (Cu+1) transport via diffusion (extracellular to periplasm) (CUtex)
   Cu+ [extracellular space] ⇌ Cu+ [periplasm]

11. L-cysteine transport via diffusion (extracellular to periplasm) (CYStex)
   L-Cysteine [extracellular space] ⇌ L-Cysteine [periplasm]

12. D-Alanine transport via diffusion (extracellular to periplasm) (DALAtex)
   D-Alanine [extracellular space] ⇌ D-Alanine [periplasm]

13. D-arabinose transport via diffusion (extracellular to periplasm) (DARBtex)
   D Arabinose [extracellular space] ⇌ D Arabinose [periplasm]
   Genes: WP_034260291.1 or WP_034263628.1

14. Decanoate transport via diffusion (extracellular to periplasm) (DCAtex)
   Decanoate (n-C10:0) [extracellular space] ⇌ Decanoate (n-C10:0) [periplasm]

15. D-lactate transport via diffusion (extracellular to periplasm) (D_LACtex)
   D-Lactate [extracellular space] ⇌ D-Lactate [periplasm]

16. Ethanesulfonate transport via diffusion (extracellular to periplasm) (ETHSO3tex)
   Ethanesulfonate [extracellular space] ⇌ Ethanesulfonate [periplasm]

17. Iron (II) transport via diffusion (extracellular to periplasm) (FE2tex)
   Fe2+ [extracellular space] ⇌ Fe2+ [periplasm]

18. L-galactonate transport via diffusion (extracellular to periplasm) (GALCTNLtex)
   L-Galactonate [extracellular space] ⇌ L-Galactonate [periplasm]

19. Glycolate transport via diffusion (extracellular to periplasm) (GLYCLTtex)
   Glycolate [extracellular space] ⇌ Glycolate [periplasm]

20. H2O transport via diffusion (extracellular to periplasm) (H2Otex)
   H2O [extracellular space] ⇌ H2O [periplasm]
   Genes: none (spontaneous)

21. Isethionate transport via diffusion (extracellular to periplasm) (ISETACtex)
   Isethionic acid [extracellular space] ⇌ Isethionic acid [periplasm]

22. L-lysine transport via diffusion (extracellular to periplasm) (LYStex)
   L-Lysine [extracellular space] ⇌ L-Lysine [periplasm]

23. Magnesium (Mg+2) transport via diffusion (extracellular to periplasm) (MG2tex)
   Magnesium [extracellular space] ⇌ Magnesium [periplasm]

24. Ammonia transport via diffusion (extracellular to periplasm) (NH4tex)
   Ammonium [extracellular space] ⇌ Ammonium [periplasm]
   Genes: none (spontaneous)

25. Nickel transport via diffusion (extracellular to periplasm) (NI2tex)
   Nickel [extracellular space] ⇌ Nickel [periplasm]

26. Oxaloacetate transport via diffusion extracellular to periplasm (OAAtex), EC 5.3.2.2
   Oxaloacetate [extracellular space] ⇌ Oxaloacetate [periplasm]
   Genes: WP_034263628.1

27. Octanoate transport via diffusion (extracellular to periplasm) (OCTAtex)
   Octanoate (n-C8:0) [extracellular space] ⇌ Octanoate (n-C8:0) [periplasm]

28. L-Prolinylglycine transport via diffusion (extracellular to periplasm) (PROGLYtex)
   L-Prolinylglycine [extracellular space] ⇌ L-Prolinylglycine [periplasm]

29. Putrescine transport via diffusion (extracellular to periplasm) (PTRCtex)
   Putrescine [extracellular space] ⇌ Putrescine [periplasm]

30. Raffinose transport transport via diffusion extracellular to periplasm (RAFFtex)
   Raffinose [extracellular space] ⇌ Raffinose [periplasm]
   Genes: WP_034260291.1 or WP_034263628.1

31. Ribose transport via diffusion (extracellular to periplasm) (RIBtex)
   D-Ribose [extracellular space] ⇌ D-Ribose [periplasm]

32. Salicin transport transport via diffusion extracellular to periplasm (SALCNtex)
   Salicin [extracellular space] ⇌ Salicin [periplasm]
   Genes: WP_034260291.1 or WP_034263628.1

33. Sulfoaceate transport via diffusion (extracellular to periplasm) (SULFACtex)
   Sulfoacetate [extracellular space] ⇌ Sulfoacetate [periplasm]

34. D-tartrate transport via diffusion (extracellular to periplasm) (TARTRDtex)
   D-tartrate [extracellular space] ⇌ D-tartrate [periplasm]

35. L-threonine transport via diffusion (extracellular to periplasm) (THRtex)
   L-Threonine [extracellular space] ⇌ L-Threonine [periplasm]

Genes: WP_034260291.1, WP_034263628.1